Pathway: Teichoic acid biosynthesis - Aeromicrobium erythreum
KEGG pathway aer00552
Organism: Aeromicrobium erythreum (Prokaryotes > Bacteria > Actinomycetota > Aeromicrobium)
Genes are placed on KEGG's reference pathway by orthology. The organism may not use every step.
Class: Metabolism > Glycan biosynthesis and metabolism

[Reactions]
di-trans,poly-cis-Undecaprenyl diphosphate => di-trans,poly-cis-Undecaprenyl phosphate. di-trans,poly-cis-Undecaprenyl diphosphate + H2O <=> di-trans,poly-cis-Undecaprenyl phosphate + Orthophosphate (R05627, EC 3.6.1.27). Catalysed by undecaprenyl-diphosphatase: AERYTH_09085.
UDP-N-acetyl-D-glucosamine + di-trans,poly-cis-Undecaprenyl phosphate => N-Acetyl-alpha-D-glucosaminyl-diphospho-ditrans,octacis-undecaprenol. UDP-N-acetyl-D-glucosamine + di-trans,poly-cis-Undecaprenyl phosphate <=> N-Acetyl-alpha-D-glucosaminyl-diphospho-ditrans,octacis-undecaprenol + UMP (R12859, EC 2.7.8.33). Catalysed by UDP-GlcNAc:undecaprenyl-phosphate/decaprenyl-phosphate GlcNAc-1-phosphate transferase: AERYTH_06680.

[Other genes on the map]
AERYTH_04985: transcriptional regulator [K01005; EC 2.7.8.-]
AERYTH_04990: hypothetical protein [K01005; EC 2.7.8.-]
